Organism: Quercus suber
Source: CorkoakCyc enzyme list, placed on PMN pathways by enzyme name (computationally predicted pathway/genome database)

Reaction steps:
1. S-adenosyl-L-methionine + O-phosphoethanolamine => H+ + S-adenosyl-L-homocysteine + N-methylethanolamine phosphate (EC 2.1.1.103)
   enzyme: phosphoethanolamine N-methyltransferase, encoded by LOC112002799, LOC112019136, LOC111991582, LOC111993321, LOC111993336, LOC112024033, LOC112031562, LOC112032704
2. S-adenosyl-L-methionine + N-methylethanolamine phosphate => H+ + N-dimethylethanolamine phosphate + S-adenosyl-L-homocysteine (EC 2.1.1.103)
   no enzyme is linked to this step in the database
3. H+ + N-dimethylethanolamine phosphate + CTP => CDP-N-dimethylethanolamine + diphosphate (EC 2.7.7)
   no enzyme is linked to this step in the database
4. CDP-N-dimethylethanolamine + a 1,2-diacyl-sn-glycerol => a phosphatidyl-N-dimethylethanolamine + CMP + H+ (EC 2.7.8)
   no enzyme is linked to this step in the database
5. S-adenosyl-L-methionine + a phosphatidyl-N-dimethylethanolamine => a phosphatidylcholine + S-adenosyl-L-homocysteine + H+ (EC 2.1.1.71)
   no enzyme is linked to this step in the database

Genes (8): LOC112002799, LOC112019136, LOC111991582, LOC111993321, LOC111993336, LOC112024033, LOC112031562, LOC112032704

Pathway name: phosphatidylcholine biosynthesis IV

Identifier: PWY4FS-4
Pathway class: Phosphatidylcholine Biosynthesis
Evidence in the reference record: experimental
References: PMID 7998981, 16666464, 16666397

Summary (from the reference record of this pathway):
Phosphatidylcholine is one of the major constituents of membrane phospholipids (see superpathway of phospholipid biosynthesis II (plants)). The phosphatidylcholine biosynthetic pathways vary among different organisms. There are at least four alternative routes have been reported in plants. Two additional routes were reported in animals[PMID 438165] and bacteria[PMID 10858449]. 1) The Kennedy pathway (phosphatidylcholine biosynthesis I) depends on choline kinase and on the availability of choline. 2) The second pathway (phosphatidylcholine biosynthesis II) depends on three consecutive N-methylation steps that are carried out on phospho-bases, phosphoethanolamine, phospho-N-methylethanolamine, and phospho-N-dimethylethanolamine. 3) The third pathway (phosphatidylcholine biosynthesis IV) depends on an initial N-methylation with phospho-base phosphoethanolamine, and followed by two downstream N-methylations on phosphatidyl-bases, phosphatidyl-N-methylethanolamine and phosphatidyl-N-dimethylethanolamine. In plants, phosphatidyl-N-methylethanolamine is believed to be derived from CDP-methylethanolamine, whereas in animals, it is a direct methylation product from phosphatidylethanolamine[PMID 438165]. 4) The forth pathway (depicted here) depends on two N-methylations with phospho-base phosphoethanolamine and phospho-N-methylethanolamine, followed by a downstream N-methylation on phosphatidyl-base phosphatidyl-N-dimethylethanolamine. Radio tracer experiments with crude cell extracts suggested such a pathway in carrot[PMID 16666464] and in olive[PMID 7998981].
